Purine synthesis in Bifidobacterium choerinum DSM 20434
Subsystem of AGORA2 Bifidobacterium choerinum DSM 20434, a genome-scale metabolic model of Bifidobacterium choerinum DSM 20434, version 2.01. It holds 11 reactions and 10 genes.

1. adenylsuccinate lyase (ADSL1r), EC 4.3.2.2
   N6-(1,2-Dicarboxyethyl)-AMP ⇌ AMP + Fumarate  (cytosol)
   Genes: K312_RS0103650

2. adenylosuccinate lyase (ADSL2r), EC 4.3.2.2
   (S)-2-[5-Amino-1-(5-phospho-D-ribosyl)imidazole-4-carboxamido]succinate ⇌ 5-Amino-1-(5-Phospho-D-ribosyl)imidazole-4-carboxamide + Fumarate  (cytosol)
   Genes: K312_RS0103650

3. Phosphoribosylaminoimidazolecarboxamide Formyltransferase (AICART), EC 2.1.2.3
   10-Formyltetrahydrofolate + 5-Amino-1-(5-Phospho-D-ribosyl)imidazole-4-carboxamide ⇌ 5-Formamido-1-(5-phospho-D-ribosyl)imidazole-4-carboxamide + 5,6,7,8-Tetrahydrofolate  (cytosol)
   Genes: K312_RS0101450 and K312_RS0101450

4. IMP Cyclohydrolase (IMPC), EC 2.1.2.3, 3.5.4.10
   Water + IMP ⇌ 5-Formamido-1-(5-phospho-D-ribosyl)imidazole-4-carboxamide  (cytosol)
   Genes: K312_RS0101450 and K312_RS0101450

5. Glutamine Phosphoribosyldiphosphate Amidotransferase (GLUPRT), EC 2.4.2.14
   L-glutamine + Water + 5-Phospho-alpha-D-ribose 1-diphosphate → L-glutamate + Diphosphate + 5-Phospho-beta-D-ribosylamine  (cytosol)
   Genes: K312_RS0103400

6. phosphoribosylglycinamide synthetase (PRAGS), EC 6.3.4.13
   ATP + Glycine + 5-Phospho-beta-D-ribosylamine → ADP + N1-(5-Phospho-D-ribosyl)glycinamide + proton + hydrogenphosphate  (cytosol)
   Genes: K312_RS0103390

7. GAR transformylase-T (GART), EC 2.1.2.-
   ATP + Formate + N1-(5-Phospho-D-ribosyl)glycinamide → ADP + N2-Formyl-N1-(5-phospho-D-ribosyl)glycinamide + proton + hydrogenphosphate  (cytosol)
   Genes: K312_RS0103490

8. Phosphoribosylformylglycinamidine Synthase (PRFGS), EC 6.3.5.3
   ATP + N2-Formyl-N1-(5-phospho-D-ribosyl)glycinamide + L-glutamine + Water → ADP + 2-(Formamido)-N1-(5-phospho-D-ribosyl)acetamidine + L-glutamate + proton + hydrogenphosphate  (cytosol)
   Genes: K312_RS0103480 and K312_RS0103480 and unknown gene

9. phosphoribosylaminoimidazole synthase (PRAIS), EC 6.3.3.1
   ATP + 2-(Formamido)-N1-(5-phospho-D-ribosyl)acetamidine → ADP + 5-amino-1-(5-phospho-D-ribosyl)imidazole + 2 proton + hydrogenphosphate  (cytosol)
   Genes: K312_RS0103395

10. Phosphoribosylaminoimidazole carboxylase (AIRC4), EC 4.1.1.21
   5-amino-1-(5-phospho-D-ribosyl)imidazole + ATP + Bicarbonate → 5-amino-1-(5-phospho-D-ribosyl)imidazole-4-carboxylate + ADP + proton + hydrogenphosphate  (cytosol)
   Genes: K312_RS0103360 and K312_RS0103365

11. phosphoribosylaminoimidazolesuccinocarboxamide synthase (PRASCSi), EC 6.3.2.6
   5-amino-1-(5-phospho-D-ribosyl)imidazole-4-carboxylate + L-aspartate + ATP → (S)-2-[5-Amino-1-(5-phospho-D-ribosyl)imidazole-4-carboxamido]succinate + ADP + proton + hydrogenphosphate  (cytosol)
   Genes: K312_RS0103485